Organism: Ovis aries

Ligands in cell-cell communication lists:
PTPRD: listed by ConnectomeDB2025; inferred from the human pair; PMID 23345436
PTPRS: listed by ConnectomeDB2025; inferred from the human pair; PMID 23345436

Receptor: SLITRK3